Clusters of the STRING functional association network
Organism: Theileria orientalis strain Shintoku

p25-alpha , and Thioredoxin-disulfide reductase activity: TOT_030000162, TOT_040000563, TOT_040000193, TOT_040000969, TOT_010000875
Post-chaperonin tubulin folding pathway, and ARF-like small GTPases: TOT_020000587, TOT_020000907, TOT_030000945, TOT_010001134, TOT_040000070
Mixed, incl. Cardiac conduction, and Galactose oxidase, central domain: TOT_010000504, TOT_020000019, TOT_040000324, TOT_020001055, TOT_030000894, TOT_040000085
Mixed, incl. N-acetyltransferase activity, and NatA complex: TOT_040000231, TOT_010000678, TOT_030000189, TOT_030000339, TOT_030000506, TOT_010001116, TOT_030000293, TOT_040000207, TOT_040000307, TOT_040000376, TOT_030000477, TOT_040000738
N-acetyltransferase activity: TOT_040000231, TOT_010000678, TOT_030000189, TOT_010001116, TOT_040000207, TOT_040000307, TOT_040000738
Mixed, incl. Acyl chain remodelling of PC, and Ubiquitin carboxyl-terminal hydrolase: TOT_010000991, TOT_030000197, TOT_030000202, TOT_010000301, TOT_020000332, TOT_040000485, TOT_040000142, TOT_040000734
Mixed, incl. Peptidase inhibitor activity, and Mechanosensitive ion channel: TOT_020000207, TOT_020000712, TOT_010000281, TOT_020000572, TOT_020000748, TOT_020000818, TOT_040000160, TOT_040000642, TOT_040000672, TOT_010000334, TOT_010000422, TOT_020000711, TOT_040000927, TOT_010000424, TOT_020000710, TOT_040000005, TOT_040000105, TOT_040000668, TOT_010000120
Peptidase inhibitor activity, and Alpha-amino acid metabolic process: TOT_020000712, TOT_010000281, TOT_020000572, TOT_020000818, TOT_040000642, TOT_010000422, TOT_020000711, TOT_010000424, TOT_020000710, TOT_040000105
Peptidase inhibitor activity: TOT_020000712, TOT_020000818, TOT_010000422, TOT_020000711, TOT_010000424
TRP channels, and Cargo trafficking to the periciliary membrane: TOT_020000207, TOT_010000334, TOT_040000927, TOT_040000005, TOT_010000120
7S RNA binding: TOT_040000077, TOT_010000780, TOT_010000800, TOT_030000377, TOT_010000149
Mixed, incl. Dioxygenase activity, and Cyclin-like superfamily: TOT_010000676, TOT_040000370, TOT_020001060, TOT_010000746, TOT_010001156, TOT_020001030, TOT_020001052, TOT_040000374, TOT_020000306, TOT_030000295, TOT_030000641, TOT_010000134
Cyclin-like superfamily, and SAC3/GANP family: TOT_010001156, TOT_020001030, TOT_020001052, TOT_040000374, TOT_030000295
Mixed, incl. SGS domain, and PITH domain: TOT_030000404, TOT_030000479, TOT_040000293, TOT_040000373, TOT_030000281
Mixed, incl. TLDc domain, and Cell cycle phase transition: TOT_020000484, TOT_010001030, TOT_020000579, TOT_040000461, TOT_010000316, TOT_040000869
Activation of GTPase activity, and C-terminal to LisH motif.: TOT_020001023, TOT_030000584, TOT_010001292, TOT_010001297, TOT_020001017, TOT_030000511, TOT_040000637, TOT_010000327, TOT_020000691, TOT_040000387, TOT_040000564, TOT_010000169
C-terminal to LisH motif., and GID complex: TOT_010001292, TOT_010001297, TOT_030000511, TOT_040000637, TOT_010000169
Rab-GAP-TBC domain: TOT_020001023, TOT_030000584, TOT_010000327, TOT_020000691, TOT_040000564
Mixed, incl. X-domain of DnaJ-containing, and Cwf19-like protein: TOT_020000204, TOT_020000533, TOT_010000848, TOT_010000952, TOT_020000503, TOT_040000970, TOT_020000671
Mixed, incl. Demethylase activity, and mRNA methylation: TOT_040000094, TOT_010000855, TOT_010000198, TOT_010000197, TOT_010000025
Mixed, incl. Endoplasmic reticulum organization, and Biopterin transporter family: TOT_010000921, TOT_020001019, TOT_020000796, TOT_030000504, TOT_040000516, TOT_010000742, TOT_010001057, TOT_020000499, TOT_030000100, TOT_030000920, TOT_040000332, TOT_030000039, TOT_030000505, TOT_040000438, TOT_010001245, TOT_010000995, TOT_020000686, TOT_030000141, TOT_010000052
Biopterin transporter family, and Endoplasmic reticulum tubular network organization: TOT_020001019, TOT_020000796, TOT_030000504, TOT_010001057, TOT_020000499, TOT_030000920, TOT_030000505, TOT_040000438, TOT_010001245, TOT_020000686
TB2/DP1, HVA22 family, and Biopterin transporter family: TOT_020001019, TOT_030000504, TOT_020000499, TOT_030000920, TOT_010001245
Integral component of Golgi membrane, and Peptidyl-tRNA hydrolase PTH2: TOT_040000516, TOT_010000742, TOT_030000039, TOT_010000995, TOT_010000052
Mixed, incl. Actin filament, and Galactose oxidase, central domain: TOT_010000642, TOT_040000163, TOT_040000258, TOT_040000583, TOT_010000920, TOT_020000105
Exon-exon junction complex disassembly, and Spliceosomal tri-snRNP complex assembly: TOT_010000976, TOT_030000137, TOT_030000149, TOT_030000119, TOT_010000934
Mixed, incl. Inositol metabolic process, and Triglyceride catabolism: TOT_010001190, TOT_020001040, TOT_040000043, TOT_010000542, TOT_010000719, TOT_010000885, TOT_030000170
Post-translational protein targeting to membrane, translocation: TOT_020000477, TOT_010000839, TOT_030000030, TOT_030000481, TOT_020000387
Mixed, incl. Ribosomal large subunit biogenesis, and DEAD/DEAH box helicase domain: TOT_010000318, TOT_010000666, TOT_010000847, TOT_020000228, TOT_020001050, TOT_020000428, TOT_020001068, TOT_030000598, TOT_040000506, TOT_040000670, TOT_010000330, TOT_010000526, TOT_010000781, TOT_020000189, TOT_020000209, TOT_020000420, TOT_020000714, TOT_020000912, TOT_020001105, TOT_030000421, TOT_040000109, TOT_040000342, TOT_040000469, TOT_040000618, TOT_010000776, TOT_010000977, TOT_020000405, TOT_020000911, TOT_030000168, TOT_040000119, TOT_040000154, TOT_010001336, TOT_030000266, TOT_030000453, TOT_030000458, TOT_030000593, TOT_030000622, TOT_030000737, TOT_040000321, TOT_040000959, TOT_010000758, TOT_010000782, TOT_010000895, EIF6, TOT_020001080, TOT_020000700, TOT_030000061, TOT_030000230, TOT_030000265, TOT_030000452, TOT_040000100, TOT_040000926, TOT_010000071, TOT_040000740, TOT_010001212, TOT_040000766, TOT_040000987, TOT_010000049
Mixed, incl. Ribosomal large subunit biogenesis, and DEAD/DEAH box helicase domain: TOT_010000318, TOT_010000666, TOT_010000847, TOT_020000228, TOT_020001050, TOT_020000428, TOT_020001068, TOT_030000598, TOT_040000506, TOT_040000670, TOT_010000330, TOT_010000526, TOT_010000781, TOT_020000189, TOT_020000420, TOT_020000714, TOT_020000912, TOT_020001105, TOT_030000421, TOT_040000109, TOT_040000342, TOT_040000469, TOT_040000618, TOT_010000776, TOT_010000977, TOT_020000405, TOT_020000911, TOT_030000168, TOT_040000119, TOT_040000154, TOT_010001336, TOT_030000453, TOT_030000458, TOT_030000593, TOT_030000622, TOT_030000737, TOT_040000321, TOT_040000959, TOT_010000758, TOT_010000782, TOT_010000895, EIF6, TOT_020001080, TOT_020000700, TOT_030000061, TOT_030000230, TOT_030000452, TOT_040000100, TOT_040000926, TOT_040000740, TOT_010001212, TOT_040000766, TOT_040000987
Mixed, incl. Ribosomal large subunit biogenesis, and Domain of unknown function DUF4217: TOT_010000318, TOT_010000666, TOT_010000847, TOT_020000228, TOT_020001050, TOT_020001068, TOT_030000598, TOT_040000506, TOT_040000670, TOT_010000330, TOT_010000526, TOT_010000781, TOT_020000189, TOT_020000420, TOT_020000912, TOT_020001105, TOT_030000421, TOT_040000109, TOT_040000342, TOT_040000469, TOT_040000618, TOT_010000776, TOT_010000977, TOT_020000911, TOT_030000168, TOT_040000119, TOT_040000154, TOT_010001336, TOT_030000453, TOT_030000458, TOT_030000622, TOT_030000737, TOT_040000321, TOT_040000959, TOT_010000758, TOT_010000782, TOT_010000895, EIF6, TOT_020001080, TOT_020000700, TOT_030000061, TOT_030000230, TOT_030000452, TOT_040000100, TOT_040000740, TOT_010001212, TOT_040000766, TOT_040000987
Ribosomal large subunit biogenesis, and GTP-binding protein, orthogonal bundle domain superfamily: TOT_010000318, TOT_010000666, TOT_020000228, TOT_020001050, TOT_020001068, TOT_030000598, TOT_040000670, TOT_010000330, TOT_010000526, TOT_010000781, TOT_020000189, TOT_020000420, TOT_020000912, TOT_040000109, TOT_040000469, TOT_040000618, TOT_010000977, TOT_030000168, TOT_040000119, TOT_010001336, TOT_030000453, TOT_030000622, TOT_030000737, TOT_040000321, TOT_040000959, TOT_010000758, TOT_010000782, TOT_010000895, EIF6, TOT_020001080, TOT_030000061, TOT_030000230, TOT_030000452, TOT_040000100, TOT_040000740, TOT_040000987
Preribosome, large subunit precursor, and Domain of unknown function DUF4217: TOT_020001050, TOT_020001068, TOT_030000598, TOT_040000670, TOT_010000526, TOT_020000189, TOT_020000420, TOT_020000912, TOT_040000109, TOT_010000977, TOT_030000168, TOT_040000119, TOT_010001336, TOT_030000453, TOT_040000321, TOT_040000959, TOT_010000758, TOT_010000782, TOT_010000895, TOT_030000230, TOT_030000452, TOT_040000100, TOT_040000740
Preribosome, large subunit precursor, and Ribosomal large subunit assembly: TOT_020001050, TOT_020001068, TOT_030000598, TOT_040000670, TOT_010000526, TOT_020000912, TOT_040000109, TOT_010000977, TOT_030000168, TOT_040000119, TOT_010001336, TOT_030000453, TOT_040000321, TOT_040000959, TOT_010000782, TOT_030000230, TOT_040000100, TOT_040000740
Preribosome, large subunit precursor, and Domain of unknown function DUF4217: TOT_020001068, TOT_040000670, TOT_010000526, TOT_040000109, TOT_010000977, TOT_030000168, TOT_040000119, TOT_010001336, TOT_040000321, TOT_040000959, TOT_010000782, TOT_030000230, TOT_040000740
Preribosome, large subunit precursor, and The Brix domain is found in a number of eukaryotic proteins including SSF proteins from yeast and humans, Arabidopsis thaliana Peter Pan-like protein and several hypothetical proteins.: TOT_040000670, TOT_010000526, TOT_010000977, TOT_040000119, TOT_010001336, TOT_040000959, TOT_010000782, TOT_030000230
Mixed, incl. Ribosomal large subunit export from nucleus, and GTP-binding protein, orthogonal bundle domain superfamily: TOT_010000318, TOT_010000666, TOT_020000228, TOT_010000330, TOT_010000781, TOT_040000469, TOT_030000622, TOT_030000737, EIF6, TOT_020001080, TOT_030000061, TOT_040000987
Mixed, incl. Ribosomal protein S8e, and Ribosomal protein L24e: TOT_020000228, TOT_040000469, TOT_030000622, TOT_020001080, TOT_030000061
Mature ribosome assembly, and Ribosomal large subunit export from nucleus: TOT_010000318, TOT_010000666, TOT_010000330, TOT_010000781, EIF6
Mostly uncharacterized, incl. Noc complex, and CBF/Mak21 family: TOT_010000847, TOT_040000506, TOT_020001105, TOT_030000421, TOT_040000342, TOT_010000776, TOT_020000911, TOT_030000458, TOT_020000700, TOT_010001212, TOT_040000766
